Organism: Medicago truncatula
Source: MapMan bin assignment (PLAZA 5.0)

Genes assigned to this bin (3):
- Medtr3g069070
- Medtr4g133690
- Medtr5g080770

MapMan bin: Carbohydrate metabolism > nucleotide sugar biosynthesis > GDP-D-mannose biosynthesis > GDP-D-mannose pyrophosphorylase (VTC1)
Identifier: 3.13.1.1
Parent bin: Carbohydrate metabolism > nucleotide sugar biosynthesis > GDP-D-mannose biosynthesis
